Adenosylcobalamin biosynthesis in Hymenobacter chitinivorans DSM 11115

Class: Cofactor biosynthesis. Proteins placed by automatic annotation (unreviewed entries).

Sub-pathway: adenosylcobalamin from cob(II)yrinate a,c-diamide
Step 2 of 7: corrinoid adenosyltransferase (EC 2.5.1.17). Genes: CLV45_4620 (A0A2M9AQG2)
  2 cob(II)yrinate a,c diamide + reduced [electron-transfer flavoprotein] + 2 ATP = 2 adenosylcob(III)yrinate a,c-diamide + 2 triphosphate + oxidized [electron-transfer flavoprotein] + 3 H(+) [RHEA:11528]
  2 cob(II)alamin + reduced [electron-transfer flavoprotein] + 2 ATP = 2 adenosylcob(III)alamin + 2 triphosphate + oxidized [electron-transfer flavoprotein] + 3 H(+) [RHEA:28671]
